# Carbapenem biosynthesis - Yersinia kristensenii
KEGG pathway yki00332
Organism: Yersinia kristensenii (Prokaryotes > Bacteria > Enterobacteria > Yersinia)
Derived from the reference map by orthology, which does not show that the pathway is active here.
Class: Metabolism > Biosynthesis of other secondary metabolites

Carbapenems are broad-spectrum beta-lactam antibiotics, which are often considered as the antibiotics of last resort. A naturally occurring carbapenem, thienamycin, was first discovered in Streptomyces cattleya. This diagram shows how a simple carbapenem, carbapenem-3-carboxylate, is synthesized from malonyl-CoA and pyrroline-5-carboxylate. For structurally complex carbapenems, such as thienamycin, olivanic acid, epi-thienamycin and carbapenems of the OA-6129 group, uncertainty remains about the mechanism and timing for the inversion of the C-5 carbapenam bridgehead, the desaturation of the C-2/C-3 bond and the attachment of the C-2 and C-6 side chains.

Reactions:
* L-Glutamate => L-Glutamyl 5-phosphate. ATP + L-Glutamate <=> ADP + L-Glutamyl 5-phosphate (R00239, EC 2.7.2.11). Catalysed by glutamate 5-kinase: proB (HRD70_21570).
* L-Glutamyl 5-phosphate => L-Glutamate 5-semialdehyde. L-Glutamate 5-semialdehyde + Orthophosphate + NADP+ <=> L-Glutamyl 5-phosphate + NADPH + H+ (R03313, EC 1.2.1.41). Catalysed by glutamate-5-semialdehyde dehydrogenase: proA (HRD70_21565).
